Protein biosynthesis > aminoacyl-tRNA synthetase activities > glycine-tRNA ligase
Calamus simplicifolius, MapMan bin assignment (PLAZA 5.0)

Identifier: 17.2.9
Parent bin: Protein biosynthesis > aminoacyl-tRNA synthetase activities

Genes assigned to this bin (1):
- CALSI_Maker00039021
